A KEGG organism pathway
Organism: Geomonas diazotrophica (Prokaryotes > Bacteria > Thermodesulfobacteriota > Geomonas)
Derived from the reference map by orthology, which does not show that the pathway is active here.

[Reaction sequence 1]
1) L-Serine <=> O-Acetyl-L-serine. L-Serine + Acetyl-CoA <=> O-Acetyl-L-serine + CoA (R00586, EC 2.3.1.30). Catalysed by serine O-acetyltransferase: KP003_10985, cysE (KP003_11460).
2) O-Acetyl-L-serine + Hydrogen sulfide => L-Cysteine. O-Acetyl-L-serine + Hydrogen sulfide <=> L-Cysteine + Acetate (R00897, EC 2.5.1.47). Catalysed by cysteine synthase: cysK (KP003_08340).

[Reaction sequence 2 (genes listed for only part of it)]
1) L-Aspartate => 4-Phospho-L-aspartate. ATP + L-Aspartate <=> ADP + 4-Phospho-L-aspartate (R00480, EC 2.7.2.4). Catalysed by aspartate kinase: KP003_13270.
2) 4-Phospho-L-aspartate => L-Aspartate 4-semialdehyde. L-Aspartate 4-semialdehyde + Orthophosphate + NADP+ <=> 4-Phospho-L-aspartate + NADPH + H+ (R02291, EC 1.2.1.11). Catalysed by aspartate-semialdehyde dehydrogenase: KP003_15620, asd (KP003_15625).
3) L-Aspartate 4-semialdehyde <=> L-Homoserine. L-Homoserine + NAD+ <=> L-Aspartate 4-semialdehyde + NADH + H+ (R01773, EC 1.1.1.3). Catalysed by homoserine dehydrogenase: KP003_05195. Alternatively: L-Homoserine + NADP+ <=> L-Aspartate 4-semialdehyde + NADPH + H+ (R01775, EC 1.1.1.3). Catalysed by homoserine dehydrogenase: KP003_05195.
4) L-Homoserine <=> O-Succinyl-L-homoserine. Succinyl-CoA + L-Homoserine <=> CoA + O-Succinyl-L-homoserine (R01777, EC 2.3.1.46). Catalysed by homoserine O-acetyltransferase/O-succinyltransferase: KP003_00480.
5) O-Succinyl-L-homoserine => L-Cystathionine. Reaction R03260. No gene is listed for this step.
6) From the product of step 3: L-Homoserine => O-Phospho-L-homoserine. Reaction R01771. No gene is listed for this step.
7) O-Phospho-L-homoserine => L-Cystathionine. Reaction R13363. No gene is listed for this step.
8) L-Cystathionine => L-Homocysteine. L-Cystathionine + H2O <=> L-Homocysteine + Ammonia + Pyruvate (R01286, EC 4.4.1.13). Catalysed by cysteine-S-conjugate beta-lyase: KP003_09450, KP003_09455; cysteine-S-conjugate beta-lyase: KP003_19905.
9) L-Homocysteine => L-Methionine. 5-Methyltetrahydrofolate + L-Homocysteine <=> Tetrahydrofolate + L-Methionine (R00946, EC 2.1.1.13). Catalysed by 5-methyltetrahydrofolate--homocysteine methyltransferase: KP003_00065; methionine synthase / methylenetetrahydrofolate reductase (NADH): KP003_01985. Alternatively: 5-Methyltetrahydropteroyltri-L-glutamate + L-Homocysteine <=> Tetrahydropteroyltri-L-glutamate + L-Methionine (R04405, EC 2.1.1.14). Catalysed by 5-methyltetrahydropteroyltriglutamate--homocysteine methyltransferase: metE (KP003_05980).

[Reaction sequence 3 (genes listed for only part of it)]
1) L-Methionine => S-Adenosyl-L-methionine. Orthophosphate + Diphosphate + S-Adenosyl-L-methionine <=> ATP + L-Methionine + H2O (R00177, EC 2.5.1.6). Catalysed by S-adenosylmethionine synthetase: KP003_03915, metK (KP003_12890).
2) S-Adenosyl-L-methionine => S-Adenosyl-L-homocysteine. S-Adenosyl-L-methionine + DNA cytosine <=> S-Adenosyl-L-homocysteine + 5-Methylcytosine in DNA (R04858, EC 2.1.1.37). Catalysed by DNA (cytosine-5)-methyltransferase 1: KP003_03100, KP003_16775.
3) S-Adenosyl-L-homocysteine => L-Homocysteine. S-Adenosyl-L-homocysteine + H2O <=> Adenosine + L-Homocysteine (R00192, EC 3.13.2.1). Catalysed by adenosylhomocysteinase: ahcY (KP003_12865).
4) L-Serine + L-Homocysteine => L-Cystathionine. Reaction R01290. No gene is listed for this step.

[Further reactions]
  5'-Methylthioadenosine => 5-Methylthio-D-ribose. 5'-Methylthioadenosine + H2O <=> Adenine + 5-Methylthio-D-ribose (R01401, EC 3.2.2.9). Catalysed by adenosylhomocysteine nucleosidase: KP003_15790.
  5'-Methylthioadenosine => S-Methyl-5-thio-D-ribose 1-phosphate. 5'-Methylthioadenosine + Orthophosphate <=> Adenine + S-Methyl-5-thio-D-ribose 1-phosphate (R01402, EC 2.4.2.28). Catalysed by 5'-methylthioadenosine phosphorylase: mtnP (KP003_11400); purine-nucleoside/S-methyl-5'-thioadenosine phosphorylase / adenosine deaminase: pgeF (KP003_16155).
  S-Methyl-5-thio-D-ribose 1-phosphate <=> S-Methyl-5-thio-D-ribulose 1-phosphate (R04420, EC 5.3.1.23). Catalysed by methylthioribose-1-phosphate isomerase: mtnA (KP003_17560).
  S-Adenosyl-L-homocysteine => S-Ribosyl-L-homocysteine. S-Adenosyl-L-homocysteine + H2O <=> S-Ribosyl-L-homocysteine + Adenine (R00194, EC 3.2.2.9). Catalysed by adenosylhomocysteine nucleosidase: KP003_15790.
  Methanethiol => L-Methionine. O-Acetyl-L-homoserine + Methanethiol <=> L-Methionine + Acetate (R00651, EC 2.5.1.49). Catalysed by O-acetylhomoserine (thiol)-lyase: KP003_03895, KP003_08335, KP003_15045.
  L-Homoserine => O-Acetyl-L-homoserine. Acetyl-CoA + L-Homoserine <=> CoA + O-Acetyl-L-homoserine (R01776, EC 2.3.1.31). Catalysed by homoserine O-acetyltransferase/O-succinyltransferase: KP003_00480.
  O-Acetyl-L-homoserine => L-Homocysteine. O-Acetyl-L-homoserine + Hydrogen sulfide <=> L-Homocysteine + Acetate (R01287, EC 2.5.1.49). Catalysed by O-acetylhomoserine (thiol)-lyase: KP003_03895, KP003_08335, KP003_15045.
  O-Acetyl-L-homoserine => L-Homocysteine. O-Acetyl-L-homoserine + Thiosulfate + Thioredoxin + H+ <=> L-Homocysteine + Sulfite + Thioredoxin disulfide + Acetate (R02026). Catalysed by O-acetylhomoserine (thiol)-lyase: KP003_03895, KP003_08335, KP003_15045.
  2-Oxobutanoate <=> (S)-2-Aminobutanoate. (S)-2-Aminobutanoate + 2-Oxoglutarate <=> 2-Oxobutanoate + L-Glutamate (R10991, EC 2.6.1.42). Catalysed by branched-chain amino acid aminotransferase: KP003_01765, KP003_11530.
  L-Cysteine <=> Pyruvate. L-Cysteine + H2O <=> Hydrogen sulfide + Pyruvate + Ammonia (R00782, EC 4.4.1.13). Catalysed by cysteine-S-conjugate beta-lyase: KP003_09450, KP003_09455; cysteine-S-conjugate beta-lyase: KP003_19905.
  3-Sulfino-L-alanine => 3-Sulfinylpyruvate. 3-Sulfino-L-alanine + 2-Oxoglutarate <=> 3-Sulfinylpyruvate + L-Glutamate (R02619, EC 2.6.1.1). Catalysed by aspartate aminotransferase: KP003_03900.
  L-Cysteine <=> Mercaptopyruvate. L-Cysteine + 2-Oxoglutarate <=> Mercaptopyruvate + Glutamate (R00896, EC 2.6.1.1). Catalysed by aspartate aminotransferase: KP003_03900.
  L-Cysteate <=> 3-Sulfopyruvate. L-Cysteate + 2-Oxoglutarate <=> 3-Sulfopyruvate + L-Glutamate (R02433, EC 2.6.1.1). Catalysed by aspartate aminotransferase: KP003_03900.
  L-Cystine => Thiocysteine. L-Cystine + H2O <=> Pyruvate + Ammonia + Thiocysteine (R02408, EC 4.4.1.13). Catalysed by cysteine-S-conjugate beta-lyase: KP003_09450, KP003_09455; cysteine-S-conjugate beta-lyase: KP003_19905.
  3-Phosphonooxypyruvate <=> 3-Phospho-D-glycerate. 3-Phospho-D-glycerate + NAD+ <=> 3-Phosphonooxypyruvate + NADH + H+ (R01513, EC 1.1.1.95). Catalysed by D-3-phosphoglycerate dehydrogenase / 2-oxoglutarate reductase: serA (KP003_08235).
  O-Phospho-L-serine => L-Cysteine. O-Phospho-L-serine + Hydrogen sulfide <=> L-Cysteine + Orthophosphate (R07274, EC 2.5.1.47). Catalysed by cysteine synthase: cysK.
  O-Acetyl-L-serine => S-Sulfo-L-cysteine. O-Acetyl-L-serine + Thiosulfate <=> S-Sulfo-L-cysteine + Acetate (R03132, EC 2.5.1.144). Catalysed by S-sulfo-L-cysteine synthase (O-acetyl-L-serine-dependent): KP003_04520.
  (2R)-3-Sulfolactate <=> 3-Sulfopyruvate. (2R)-3-Sulfolactate + NAD+ <=> 3-Sulfopyruvate + NADH + H+ (R07136, EC 1.1.1.37). Catalysed by malate dehydrogenase: mdh (KP003_05760).

Name of this pathway: Cysteine and methionine metabolism - Geomonas diazotrophica
KEGG pathway gnt00270
Class: Metabolism > Amino acid metabolism

[Modules complete in this genome]
  Cysteine biosynthesis, serine => cysteine (M00021)
